Parkinson disease - Bos indicus (zebu cattle)
KEGG pathway biu05012
Organism: Bos indicus (zebu cattle) (Eukaryotes > Animals > Mammals > Artiodactyla)
The steps and any description are KEGG's general ones. This genome's genes are matched to them by orthology.
Class: Human Diseases > Neurodegenerative disease

## Interactions and regulation (reference wiring, genes placed by orthology)
Key: -> activation, -| inhibition, => induced expression, =| repressed expression, --- binding, -+- dissociation, ..> indirect effect, -/- lost interaction, ... state change.
UBA1/UBA7/109555603 [UBE1] --- UBA52 group (UBA52, RPS27A, UBB, UBC, 109576783 [RP-L40e])
AGPAT4 -/- UBE2L3/UBE2L6; the complex of PSMA6 group (PSMA6, PSMA2, PSMA4, PSMA7, PSMA8, PSMA5, PSMA1, PSMA3, PSMB6, PSMB7, PSMB3, PSMB2, PSMB5, PSMB4) + PSMC1 group (PSMC1, PSMC4, PSMC6, PSMC3, PSMC5, PSMD2, PSMD1, PSMD3, PSMD9, PSMD12, PSMD11, PSMD6, PSMD7, PSMD4, PSMD14, PSMD8, ADRM1, SEM1, 109571712 [PSMD8]); SNCA; GPR37; SEPTIN5; SNCAIP
UBE2L3/UBE2L6 --- UBA52 group
UBA52 group --- UBA52 group
SNCA -| the complex of PSMA6 group + PSMC1 group
SNCA -| HSPA5
HSPA5 -| ATF6; ERN1; EIF2AK3
ATF6 => DDIT3
EIF2AK3 -> EIF2S1
EIF2S1 -> ATF4
ATF4 => DDIT3
ERN1 -> XBP1
Adenosine -> ADORA2A
ADORA2A -> GNAL/109567291 [GNAS]/109567292 [GNAS]
GNAL/109567291 [GNAS]/109567292 [GNAS] -> ADCY5
ADCY5 -> 3',5'-Cyclic AMP
3',5'-Cyclic AMP -> PRKACB/PRKACA
Calcium cation -> CALML4 group (CALML4, CALM1, CALM2, CALML6, CALM3, 109568081 [CALM], 109575003 [CALM])
CALML4 group -> CAMK2G group (CAMK2G, CAMK2B, CAMK2D, CAMK2A)
CAMK2G group -> MAPT (phosphorylation)
AGPAT4 -> PLCG1
PLCG1 -> D-myo-Inositol 1,4,5-trisphosphate; Diacylglycerol
D-myo-Inositol 1,4,5-trisphosphate -> ITPR1/ITPR2/ITPR3
ITPR1/ITPR2/ITPR3 -> Calcium cation
AGPAT4 -/- MAOA/MAOB
SNCA -/- TH
Dopamine -/- DRD2; DRD1
DRD2 -/- GNAI3/GNAI1/GNAI2
GNAI3/GNAI1/GNAI2 -/- ADCY5
DRD1 -/- GNAL/109567291 [GNAS]/109567292 [GNAS]
GNAL/109567291 [GNAS]/109567292 [GNAS] -/- ADCY5
ADCY5 -/- 3',5'-Cyclic AMP
3',5'-Cyclic AMP -/- PRKACB/PRKACA
SNCA -| SLC18A1/SLC18A2
Rotenone -| ND1 group (ND1, ND2, ND3, ND4, ND4L, ND5, ND6, NDUFV1, NDUFV2, NDUFV3, NDUFA1, NDUFA2, COXFA4, COXFA4L2, NDUFA5, NDUFA6, NDUFA7, NDUFA8, NDUFA9, NDUFA11, NDUFA12, NDUFA13, NDUFB1, NDUFB2, NDUFB3, NDUFB4, NDUFB5, NDUFB6, NDUFB7, NDUFB8, NDUFB9, NDUFB10, NDUFS1, NDUFS2, NDUFS3, NDUFS4, NDUFS5, NDUFS6, NDUFS7, NDUFS8, NDUFC1, NDUFC2, 109577904 [NDUFV2], 109563031 [NDUFA5])
Manganese -| SDHB/SDHC/SDHD
1-Methyl-4-phenylpyridinium -| ND1 group
PINK1 -| ND1 group
SNCA -| ND1 group
Calcium cation -> VDAC1 group (VDAC1, SLC25A4, SLC25A31, PPIF, VDAC2, VDAC3, 109561148 [SLC25A4S])
VDAC1 group -> CYCS/109566483 [CYC]/109566484 [CYC]
CYCS/109566483 [CYC]/109566484 [CYC] -> CASP9
CASP9 -> CASP3
TRAP1 -| CYCS/109566483 [CYC]/109566484 [CYC]
PINK1 -/- HTRA2
HTRA2 -| CYCS/109566483 [CYC]/109566484 [CYC]
APAF1 -> CASP9
Maneb -| UQCRFS1 group (UQCRFS1, CYTB, CYC1, UQCRC1, UQCRC2, UQCRH, UQCRB, UQCRQ, UQCR10, UQCR11)
PINK1 -/- AGPAT4
AGPAT4 -/- MFN1/MFN2
PARK7 -/- BCL2L1/109565507 [BCL2L1]
BCL2L1/109565507 [BCL2L1] -/- BAX
BAX -> CYCS/109566483 [CYC]/109566484 [CYC]
AGPAT4 -/- BAX
SNCA -| KIF5A group (KIF5A, KIF5C, KIF5B, KLC2, KLC3, KLC1, KLC4)
TUBA8 group (TUBA8, TUBAL3, TUBA4A, 109559138 [TUBA], 109559139 [TUBA], 109559140 [TUBA], 109559142 [TUBA], 109563249 [TUBA], 109570981 [TUBA], 109571090 [TUBA], 109571179 [TUBA], 109572490 [TUBA]) --- TUBB4A group (TUBB4A, TUBB1, TUBB3, TUBB2A, TUBB, TUBB6, 109577043 [TUBB])
Reactive oxygen species -| KEAP1; TXN2/TXN
TXN2/TXN -| the complex of DAXX + MAP3K5
the complex of DAXX + MAP3K5 -> MAPK8/MAPK10/MAPK9
KEAP1 -| NFE2L2
NFE2L2 => TXN2/TXN
DAXX -/- PARK7; TP53
PARK7 -/- the complex of DAXX + MAP3K5; NFE2L2; TP53
TP53 => DUSP1

## Genes
SDHB (109574556): succinate dehydrogenase [ubiquinone] iron-sulfur subunit, mitochondrial [K00235; EC 1.3.5.1]
SDHC (109578214): succinate dehydrogenase cytochrome b560 subunit, mitochondrial [K00236]
SDHD (109556917): LOW QUALITY PROTEIN: succinate dehydrogenase [ubiquinone] cytochrome b small subunit, mitochondrial [K00237]
MAOA (109555289): amine oxidase [flavin-containing] A [K00274; EC 1.4.3.4]
MAOB (109555337): amine oxidase [flavin-containing] B isoform X1 [K00274; EC 1.4.3.4]
UQCRFS1 (109571597): cytochrome b-c1 complex subunit Rieske, mitochondrial [K00411; EC 7.1.1.8]
CYTB (2885974): cytochrome b [K00412]
CYC1 (109568168): cytochrome c1, heme protein, mitochondrial [K00413]
UQCRC1 (109576285): cytochrome b-c1 complex subunit 1, mitochondrial [K00414]
UQCRC2 (109578614): cytochrome b-c1 complex subunit 2, mitochondrial [K00415]
UQCRH (109556339): cytochrome b-c1 complex subunit 6, mitochondrial isoform X1 [K00416]
UQCRB (109568482): cytochrome b-c1 complex subunit 7 isoform X1 [K00417]
UQCRQ (109562006): cytochrome b-c1 complex subunit 8 [K00418]
UQCR10 (109571410): cytochrome b-c1 complex subunit 9 isoform X1 [K00419]
UQCR11 (109561994): cytochrome b-c1 complex subunit 10 [K00420]
TH (109554672): tyrosine 3-monooxygenase [K00501; EC 1.14.16.2]
PLCG1 (109567698): 1-phosphatidylinositol 4,5-bisphosphate phosphodiesterase gamma-1 [K01116; EC 3.1.4.11]
APAF1 (109559418): LOW QUALITY PROTEIN: apoptotic protease-activating factor 1 [K02084]
ATP8 (2885972): ATP synthase F0 subunit 8 [K02125]
ATP6 (2885970): ATP synthase F0 subunit 6 [K02126]
ATP5PB (109555938): ATP synthase F(0) complex subunit B1, mitochondrial [K02127]
109557834: LOW QUALITY PROTEIN: ATP synthase F(0) complex subunit C2, mitochondrial-like [K02128]
ATP5MC2 (109559025): ATP synthase F(0) complex subunit C2, mitochondrial [K02128]
ATP5MC3 (109566261): ATP synthase F(0) complex subunit C3, mitochondrial [K02128]
ATP5MC1 (109573703): ATP synthase F(0) complex subunit C1, mitochondrial [K02128]
ATP5PF (109559046): ATP synthase-coupling factor 6, mitochondrial [K02131]
ATP5F1A (109577844): ATP synthase subunit alpha, mitochondrial [K02132]
ATP5F1B (109559350): ATP synthase subunit beta, mitochondrial [K02133; EC 7.1.2.2]
ATP5F1D (109561980): ATP synthase subunit delta, mitochondrial [K02134]
109557063: ATP synthase subunit epsilon, mitochondrial-like [K02135]
ATP5F1E (109567286): ATP synthase subunit epsilon, mitochondrial [K02135]
109575930: ATP synthase subunit epsilon, mitochondrial [K02135]
ATP5F1C (109567885): ATP synthase subunit gamma, mitochondrial isoform X1 [K02136]
ATP5PO (109557402): ATP synthase subunit O, mitochondrial [K02137]
ATP5PD (109574351): ATP synthase subunit d, mitochondrial [K02138]
BAX (109571778): apoptosis regulator BAX [K02159]
BAX (109571977): apoptosis regulator BAX [K02159]
CALML4 (109564712): calmodulin-like protein 4 isoform X1 [K02183]
CALM1 (109565417): calmodulin [K02183]
CALM2 (109566056): calmodulin [K02183]
109568081: calmodulin-like [K02183]
CALML6 (109570679): LOW QUALITY PROTEIN: calmodulin-like protein 6 [K02183]
CALM3 (109572535): calmodulin isoform X1 [K02183]
109575003: calmodulin-alpha-like [K02183]
CASP3 (109553316): caspase-3 [K02187; EC 3.4.22.56]
COX1 (2885981): cytochrome c oxidase subunit I [K02256; EC 7.1.1.9]
COX2 (2885980): cytochrome c oxidase subunit II [K02261]
COX3 (2885977): cytochrome c oxidase subunit III [K02262]
COX4I2 (109567344): cytochrome c oxidase subunit 4 isoform 2, mitochondrial isoform X1 [K02263]
COX4I1 (109572206): cytochrome c oxidase subunit 4 isoform 1, mitochondrial [K02263]
COX5A (109575575): cytochrome c oxidase subunit 5A, mitochondrial [K02264]
COX5B (109565794): cytochrome c oxidase subunit 5B, mitochondrial [K02265]
COX6A1 (109571230): cytochrome c oxidase subunit 6A1, mitochondrial [K02266]
COX6A2 (109578798): cytochrome c oxidase subunit 6A2, mitochondrial [K02266]
109559616: cytochrome c oxidase subunit 6B1 [K02267]
COX6B2 (109572149): cytochrome c oxidase subunit 6B2 [K02267]
COX6B1 (109572405): uncharacterized protein LOC109572405 [K02267]
109576415: cytochrome c oxidase subunit 6B1-like [K02267]
COX6C (109568427): cytochrome c oxidase subunit 6C [K02268]
COX7A2 (109563709): cytochrome c oxidase subunit 7A2, mitochondrial [K02270]
COX7A2L (109566018): cytochrome c oxidase subunit 7A-related protein, mitochondrial [K02270]
COX7A1 (109572397): cytochrome c oxidase subunit 7A1, mitochondrial [K02270]
COX7B2 (109560438): cytochrome c oxidase subunit 7B2, mitochondrial [K02271]
109561950: cytochrome c oxidase subunit 7B, mitochondrial [K02271]
109562311: cytochrome c oxidase subunit 7C, mitochondrial [K02272]
COX7C (109562312): cytochrome c oxidase subunit 7C, mitochondrial [K02272]
109565214: cytochrome c oxidase subunit 7C, mitochondrial [K02272]
109573429: cytochrome c oxidase subunit 7C, mitochondrial [K02272]
COX8A (109554587): cytochrome c oxidase subunit 8A, mitochondrial [K02273]
DAXX (109576585): death domain-associated protein 6 [K02308]
PSMA1 (109569859): proteasome subunit alpha type-1 [K02725; EC 3.4.25.1]
PSMA2 (109557554): proteasome subunit alpha type-2 [K02726; EC 3.4.25.1]
PSMA3 (109565201): proteasome subunit alpha type-3 [K02727; EC 3.4.25.1]
PSMA4 (109575571): proteasome subunit alpha type-4 [K02728; EC 3.4.25.1]
PSMA5 (109555980): proteasome subunit alpha type-5 [K02729; EC 3.4.25.1]
PSMA6 (109575570): proteasome subunit alpha type-6 [K02730; EC 3.4.25.1]
PSMA7 (109567279): proteasome subunit alpha type-7 isoform X1 [K02731; EC 3.4.25.1]
PSMA8 (109577989): proteasome subunit alpha type-7-like [K02731; EC 3.4.25.1]
PSMB2 (109556515): proteasome subunit beta type-2 [K02734; EC 3.4.25.1]
PSMB3 (109574333): proteasome subunit beta type-3 [K02735; EC 3.4.25.1]
PSMB4 (109555030): proteasome subunit beta type-4 [K02736; EC 3.4.25.1]
PSMB5 (109564811): proteasome subunit beta type-5 [K02737; EC 3.4.25.1]
PSMB6 (109574388): proteasome subunit beta type-6 [K02738; EC 3.4.25.1]
PSMB7 (109566450): proteasome subunit beta type-7 [K02739; EC 3.4.25.1]
UBA52 (109561401): ubiquitin-60S ribosomal protein L40 [K02927]
109576783: ubiquitin-like isoform X1 [K02927]
RPS27A (109566084): ubiquitin-40S ribosomal protein S27a [K02977]
PSMD2 (109557377): 26S proteasome non-ATPase regulatory subunit 2 [K03028]
PSMD4 (109555120): 26S proteasome non-ATPase regulatory subunit 4 isoform X1 [K03029]
PSMD14 (109567114): 26S proteasome non-ATPase regulatory subunit 14 [K03030]
109571712: 26S proteasome non-ATPase regulatory subunit 8-like [K03031]
PSMD8 (109572003): 26S proteasome non-ATPase regulatory subunit 8 [K03031]
PSMD1 (109571923): 26S proteasome non-ATPase regulatory subunit 1 isoform X1 [K03032]
PSMD3 (109573981): LOW QUALITY PROTEIN: 26S proteasome non-ATPase regulatory subunit 3 [K03033]
PSMD12 (109573995): LOW QUALITY PROTEIN: 26S proteasome non-ATPase regulatory subunit 12 [K03035]
PSMD11 (109574026): 26S proteasome non-ATPase regulatory subunit 11 [K03036]
PSMD6 (109575860): 26S proteasome non-ATPase regulatory subunit 6 [K03037]
PSMD7 (109572755): 26S proteasome non-ATPase regulatory subunit 7 [K03038]
PSMC1 (109565415): 26S protease regulatory subunit 4 [K03062]
PSMC4 (109572645): LOW QUALITY PROTEIN: 26S protease regulatory subunit 6B [K03063]
PSMC6 (109564675): 26S protease regulatory subunit 10B [K03064]
PSMC3 (109569606): 26S protease regulatory subunit 6A [K03065]
PSMC5 (109573392): 26S protease regulatory subunit 8 [K03066]
UBA1 (109555087): ubiquitin-like modifier-activating enzyme 1 [K03178; EC 6.2.1.45]
109555603: LOW QUALITY PROTEIN: ubiquitin-like modifier-activating enzyme 1 [K03178; EC 6.2.1.45]
EIF2S1 (109565265): eukaryotic translation initiation factor 2 subunit 1 isoform X1 [K03237]
TXN2 (109559518): thioredoxin, mitochondrial [K03671]
TXN (109563333): thioredoxin [K03671]
ND1 (2885975): NADH dehydrogenase subunit 1 [K03878; EC 7.1.1.2]
ND2 (2885976): NADH dehydrogenase subunit 2 [K03879; EC 7.1.1.2]
ND3 (2885978): NADH dehydrogenase subunit 3 [K03880; EC 7.1.1.2]
ND4 (2885973): NADH dehydrogenase subunit 4 [K03881; EC 7.1.1.2]
ND4L (2885969): NADH dehydrogenase subunit 4L [K03882; EC 7.1.1.2]
ND5 (2885979): NADH dehydrogenase subunit 5 [K03883; EC 7.1.1.2]
ND6 (2885971): NADH dehydrogenase subunit 6 [K03884; EC 7.1.1.2]
NDUFS1 (109569901): NADH-ubiquinone oxidoreductase 75 kDa subunit, mitochondrial isoform X1 [K03934; EC 7.1.1.2]
NDUFS2 (109578296): NADH dehydrogenase [ubiquinone] iron-sulfur protein 2, mitochondrial isoform X1 [K03935; EC 7.1.1.2]
NDUFS3 (109569054): NADH dehydrogenase [ubiquinone] iron-sulfur protein 3, mitochondrial [K03936; EC 7.1.1.2]
NDUFS4 (109574960): NADH dehydrogenase [ubiquinone] iron-sulfur protein 4, mitochondrial isoform X1 [K03937]
NDUFS5 (109556470): NADH dehydrogenase [ubiquinone] iron-sulfur protein 5 [K03938]
NDUFS6 (109564592): LOW QUALITY PROTEIN: NADH dehydrogenase [ubiquinone] iron-sulfur protein 6, mitochondrial [K03939]
NDUFS7 (109561987): NADH dehydrogenase [ubiquinone] iron-sulfur protein 7, mitochondrial [K03940; EC 7.1.1.2]
NDUFS8 (109554324): NADH dehydrogenase [ubiquinone] iron-sulfur protein 8, mitochondrial [K03941; EC 7.1.1.2]
NDUFV1 (109554559): NADH dehydrogenase [ubiquinone] flavoprotein 1, mitochondrial [K03942; EC 7.1.1.2]
NDUFV2 (109577897): NADH dehydrogenase [ubiquinone] flavoprotein 2, mitochondrial [K03943; EC 7.1.1.2]
109577904: NADH dehydrogenase [ubiquinone] flavoprotein 2, mitochondrial-like [K03943; EC 7.1.1.2]
NDUFV3 (109560673): NADH dehydrogenase [ubiquinone] flavoprotein 3, mitochondrial isoform X1 [K03944]
NDUFA1 (109556362): LOW QUALITY PROTEIN: NADH dehydrogenase [ubiquinone] 1 alpha subcomplex subunit 1 [K03945]
NDUFA2 (109562108): NADH dehydrogenase [ubiquinone] 1 alpha subcomplex subunit 2 [K03946]
COXFA4 (109557257): cytochrome c oxidase subunit NDUFA4 [K03948]
COXFA4L2 (109559332): NADH dehydrogenase [ubiquinone] 1 alpha subcomplex subunit 4-like 2 [K03948]
NDUFA5 (109557580): NADH dehydrogenase [ubiquinone] 1 alpha subcomplex subunit 5 [K03949]
109563031: LOW QUALITY PROTEIN: NADH dehydrogenase [ubiquinone] 1 alpha subcomplex subunit 5-like [K03949]
NDUFA6 (109559877): NADH dehydrogenase [ubiquinone] 1 alpha subcomplex subunit 6 [K03950]
NDUFA7 (109561663): NADH dehydrogenase [ubiquinone] 1 alpha subcomplex subunit 7 [K03951]
NDUFA8 (109566422): NADH dehydrogenase [ubiquinone] 1 alpha subcomplex subunit 8 [K03952]
NDUFA9 (109559737): NADH dehydrogenase [ubiquinone] 1 alpha subcomplex subunit 9, mitochondrial [K03953]
NDUFA11 (109561707): NADH dehydrogenase [ubiquinone] 1 alpha subcomplex subunit 11 [K03956]
NDUFB1 (109575488): NADH dehydrogenase [ubiquinone] 1 beta subcomplex subunit 1 [K03957]
NDUFB2 (109557699): NADH dehydrogenase [ubiquinone] 1 beta subcomplex subunit 2, mitochondrial [K03958]
NDUFB3 (109569478): NADH dehydrogenase [ubiquinone] 1 beta subcomplex subunit 3 isoform X1 [K03959]
NDUFB4 (109578522): NADH dehydrogenase [ubiquinone] 1 beta subcomplex subunit 4 [K03960]
NDUFB5 (109557803): LOW QUALITY PROTEIN: NADH dehydrogenase [ubiquinone] 1 beta subcomplex subunit 5, mitochondrial [K03961]
NDUFB6 (109562816): NADH dehydrogenase [ubiquinone] 1 beta subcomplex subunit 6 [K03962]
NDUFB7 (109561494): NADH dehydrogenase [ubiquinone] 1 beta subcomplex subunit 7 [K03963]
NDUFB8 (109579157): NADH dehydrogenase [ubiquinone] 1 beta subcomplex subunit 8, mitochondrial [K03964]
NDUFB9 (109568198): NADH dehydrogenase [ubiquinone] 1 beta subcomplex subunit 9 isoform X1 [K03965]
NDUFB10 (109578665): NADH dehydrogenase [ubiquinone] 1 beta subcomplex subunit 10 [K03966]
NDUFC1 (109571065): NADH dehydrogenase [ubiquinone] 1 subunit C1, mitochondrial [K03967]
NDUFC2 (109554455): NADH dehydrogenase [ubiquinone] 1 subunit C2 [K03968]
DRD1 (109564446): D(1A) dopamine receptor [K04144]
DRD2 (109569207): D(2) dopamine receptor [K04145]
GPR37 (109557588): prosaposin receptor [K04243]
ADORA2A (109570969): adenosine receptor A2a [K04266]
PRKACB (109556827): LOW QUALITY PROTEIN: cAMP-dependent protein kinase catalytic subunit beta [K04345; EC 2.7.11.11]
PRKACA (109561498): cAMP-dependent protein kinase catalytic subunit alpha [K04345; EC 2.7.11.11]
ATF4 (109559832): cyclic AMP-dependent transcription factor ATF-4 [K04374]
MAPT (109573661): microtubule-associated protein tau isoform X1 [K04380]
CASP9 (109570433): caspase-9 [K04399; EC 3.4.22.62]
MAP3K5 (109563980): mitogen-activated protein kinase kinase kinase 5 [K04426; EC 2.7.11.25]
MAPK8 (109553773): mitogen-activated protein kinase 8 isoform X1 [K04440; EC 2.7.11.24]
MAPK10 (109560650): mitogen-activated protein kinase 10 isoform X1 [K04440; EC 2.7.11.24]
MAPK9 (109561331): mitogen-activated protein kinase 9 isoform X1 [K04440; EC 2.7.11.24]
TP53 (109574238): cellular tumor antigen p53 [K04451]
DDIT3 (109559326): DNA damage-inducible transcript 3 protein [K04452]
CAMK2G (109553698): calcium/calmodulin-dependent protein kinase type II subunit gamma isoform X1 [K04515; EC 2.7.11.17]
CAMK2B (109557541): calcium/calmodulin-dependent protein kinase type II subunit beta isoform X1 [K04515; EC 2.7.11.17]
CAMK2D (109560236): calcium/calmodulin-dependent protein kinase type II subunit delta isoform X1 [K04515; EC 2.7.11.17]
CAMK2A (109562200): calcium/calmodulin-dependent protein kinase type II subunit alpha [K04515; EC 2.7.11.17]
SNCA (109560339): alpha-synuclein [K04528]
UBE2L3 (109570975): ubiquitin-conjugating enzyme E2 L3 [K04552; EC 2.3.2.23]
UBE2L6 (109569874): ubiquitin/ISG15-conjugating enzyme E2 L6 [K04553; EC 2.3.2.23]
UBE2J2 (109570582): ubiquitin-conjugating enzyme E2 J2 [K04554; EC 2.3.2.23]
UBE2G2 (109560826): ubiquitin-conjugating enzyme E2 G2 isoform X1 [K04555; EC 2.3.2.23]
AGPAT4 (109564101): E3 ubiquitin-protein ligase parkin [K04556; EC 2.3.2.31]
SEPTIN5 (109570986): septin-5 [K04557]
SNCAIP (109561861): synphilin-1 [K04558]
SOD1 (109556178): superoxide dismutase [Cu-Zn] [K04565; EC 1.15.1.1]
109565507: Bcl-2-like 1 (apoptosis regulator Bcl-X) [K04570]
BCL2L1 (109567345): bcl-2-like protein 1 [K04570]
GNAI3 (109555970): guanine nucleotide-binding protein G(k) subunit alpha [K04630]
GNAI1 (109557337): guanine nucleotide-binding protein G(i) subunit alpha-1 [K04630]
GNAI2 (109576257): guanine nucleotide-binding protein G(i) subunit alpha-2 [K04630]
109567291: guanine nucleotide-binding protein G(s) subunit alpha isoforms XLas-like [K04632]
109567292: neuroendocrine secretory protein 55 [K04632]
GNAL (109577812): LOW QUALITY PROTEIN: guanine nucleotide-binding protein G(olf) subunit alpha [K04633]
ITPR1 (109576135): LOW QUALITY PROTEIN: inositol 1,4,5-trisphosphate receptor type 1 [K04958]
ITPR2 (109558547): inositol 1,4,5-trisphosphate receptor type 2 [K04959]
ITPR3 (109576552): inositol 1,4,5-trisphosphate receptor type 3 [K04960]
RYR3 (109564326): ryanodine receptor 3 [K04963]
SLC6A3 (109574743): solute carrier family 6 (neurotransmitter transporter, dopamine) member 3 [K05036]
UCHL1 (109560420): ubiquitin carboxyl-terminal hydrolase isozyme L1 [K05611; EC 3.4.19.12]
NFE2L2 (109566139): nuclear factor erythroid 2-related factor 2 isoform X1 [K05638]
PARK7 (109570573): protein deglycase DJ-1 [K05687; EC 3.5.1.124]
PINK1 (109576174): serine/threonine-protein kinase PINK1, mitochondrial [K05688; EC 2.7.11.1]
VDAC1 (109562011): voltage-dependent anion-selective channel protein 1 [K05862]
SLC25A4 (109553455): ADP/ATP translocase 1 [K05863]
109561148: solute carrier family 25 (mitochondrial adenine nucleotide translocator), member 4/5/6/31 [K05863]
SLC25A31 (109571027): ADP/ATP translocase 4 isoform X1 [K05863]
MFN2 (109570412): LOW QUALITY PROTEIN: mitofusin-2 [K06030; EC 3.6.5.-]
ADRM1 (109567273): proteasomal ubiquitin receptor ADRM1 [K06691]
PSMD9 (109571398): 26S proteasome non-ATPase regulatory subunit 9 [K06693]
109559138: tubulin alpha-1A chain isoform X1 [K07374]
109559139: tubulin alpha-1C chain [K07374]
109559140: tubulin alpha-1C chain-like [K07374]
109559142: tubulin alpha-1B chain [K07374]
TUBA8 (109559787): tubulin alpha-8 chain [K07374]
109563249: tubulin alpha-1A chain-like [K07374]
TUBAL3 (109568071): tubulin alpha chain-like 3 [K07374]
109570981: tubulin alpha-3 chain-like [K07374]
TUBA4A (109571050): tubulin alpha-4A chain [K07374]
109571090: tubulin alpha-1D chain [K07374]
109571179: tubulin alpha-3 chain [K07374]
109572490: tubulin alpha-1C chain-like [K07374]
TUBB4A (109561689): tubulin beta-4A chain [K07375]
TUBB1 (109567288): tubulin beta-1 chain [K07375]
TUBB3 (109572609): tubulin beta-3 chain isoform X1 [K07375]
109577043: tubulin beta-2B chain [K07375]
TUBB2A (109577044): tubulin beta-2A chain [K07375]
TUBB (109577071): tubulin beta chain [K07375]
TUBB6 (109577918): tubulin beta-6 chain [K07375]
ADCY5 (109555842): adenylate cyclase type 5 [K08045; EC 4.6.1.1]
SLC18A1 (109562706): MFS transporter, DHA1 family, solute carrier family 18 (vesicular amine transporter), member A1/2 [K08155]
SLC18A2 (109579167): MFS transporter, DHA1 family, solute carrier family 18 (vesicular amine transporter), member A1/2 [K08155]
HTRA2 (109565903): serine protease HTRA2, mitochondrial [K08669; EC 3.4.21.108]
CYCS (109557512): cytochrome c [K08738]
109566483: cytochrome c [K08738]
109566484: cytochrome c [K08738]
UBC (109571204): polyubiquitin-C [K08770]
UBB (109574075): polyubiquitin-B [K08770]
LRRK2 (109559216): leucine-rich repeat serine/threonine-protein kinase 2 isoform X1 [K08844; EC 2.7.11.1]
ERN1 (109574052): serine/threonine-protein kinase/endoribonuclease IRE1 [K08852; EC 2.7.11.1, 3.1.26.-]
EIF2AK3 (109566145): eukaryotic translation initiation factor 2-alpha kinase 3 isoform X1 [K08860; EC 2.7.11.1]
XBP1 (109571020): LOW QUALITY PROTEIN: X-box-binding protein 1 [K09027]
ATF6 (109556667): cyclic AMP-dependent transcription factor ATF-6 alpha [K09054]
TRAP1 (109578431): TNF receptor-associated protein 1 [K09488]
HSPA5 (109566467): LOW QUALITY PROTEIN: 78 kDa glucose-regulated protein [K09490; EC 5.6.1.10]
PPIF (109553895): peptidyl-prolyl cis-trans isomerase F, mitochondrial [K09565; EC 5.2.1.8]
KIF5A (109559319): kinesin heavy chain [K10396; EC 5.6.1.3]
KIF5C (109567916): kinesin heavy chain [K10396; EC 5.6.1.3]
KIF5B (109567994): kinesin-1 heavy chain isoform X1 [K10396; EC 5.6.1.3]
KLC2 (109554560): kinesin light chain 2 isoform X1 [K10407]
KLC3 (109572842): kinesin light chain 3 [K10407]
KLC1 (109575346): kinesin light chain 1 isoform X1 [K10407]
KLC4 (109576927): LOW QUALITY PROTEIN: kinesin light chain 4 [K10407]
KEAP1 (109561590): kelch-like ECH-associated protein 1 [K10456]
UBE2G1 (109573657): ubiquitin-conjugating enzyme E2 G1 isoform X1 [K10575; EC 2.3.2.23]
UBE2J1 (109563913): ubiquitin-conjugating enzyme E2 J1 [K10578; EC 2.3.2.23]
UBA7 (109576306): ubiquitin-like modifier-activating enzyme 7 [K10698; EC 6.2.1.45]
SEM1 (109576371): 26S proteasome complex subunit DSS1 [K10881]
NDUFA12 (109558990): NADH dehydrogenase [ubiquinone] 1 alpha subcomplex subunit 12 [K11352]
NDUFA13 (109561373): NADH dehydrogenase [ubiquinone] 1 alpha subcomplex subunit 13 [K11353]
SLC39A1 (109554451): zinc transporter ZIP1 isoform X1 [K14709]
SLC39A3 (109561785): zinc transporter ZIP3 [K14709]
SLC39A2 (109564860): zinc transporter ZIP2 isoform X1 [K14709]
SLC39A4 (109571541): zinc transporter ZIP4 [K14710]
SLC39A5 (109559367): zinc transporter ZIP5 isoform X1 [K14711]
SLC39A6 (109577906): zinc transporter ZIP6 [K14712]
SLC39A7 (109576592): zinc transporter SLC39A7 [K14713]
SLC39A8 (109560298): zinc transporter ZIP8 isoform X1 [K14714]
SLC39A9 (109565287): zinc transporter ZIP9 [K14715]
SLC39A10 (109568891): zinc transporter ZIP10 isoform X1 [K14716]
SLC39A11 (109574241): LOW QUALITY PROTEIN: zinc transporter ZIP11 [K14717]
SLC39A12 (109567739): zinc transporter ZIP12 [K14718]
SLC39A13 (109569604): zinc transporter ZIP13 isoform X1 [K14719]
SLC39A14 (109563106): zinc transporter ZIP14 isoform X1 [K14720]
VDAC2 (109553821): voltage-dependent anion-selective channel protein 2 [K15040]
VDAC3 (109553397): voltage-dependent anion-selective channel protein 3 [K15041]
MCU (109553778): calcium uniporter protein, mitochondrial [K20858]
DUSP1 (109574921): dual specificity protein phosphatase 1 [K21278; EC 3.1.3.16, 3.1.3.48]
MFN1 (109557833): mitofusin-1 [K21356; EC 3.6.5.-]
109558353: natural resistance-associated macrophage protein 2-like [K21398]
SLC11A2 (109559099): natural resistance-associated macrophage protein 2 isoform X1 [K21398]
109559101: LOW QUALITY PROTEIN: natural resistance-associated macrophage protein 2-like [K21398]
